Organism: Candidatus Pantoea deserta. Proteins placed by automatic annotation (unreviewed entries).

Sub-pathway: D-fructose 6-phosphate from N-acetylneuraminate
Step 5 of 5: glucosamine-6-phosphate deaminase (EC 3.5.99.6). Genes: nagB (BBB56_04385, A0A3N4PIY4)
  alpha-D-glucosamine 6-phosphate + H2O = beta-D-fructose 6-phosphate + NH4(+) [RHEA:12172]

Pathway: N-acetylneuraminate degradation (amino-sugar metabolism) in Candidatus Pantoea deserta.
